RNA processing > pre-mRNA splicing > spliceosome assembly and disassembly > assembly factor (GEMIN2)
Eragrostis curvula, MapMan bin assignment (PLAZA 5.0)

Identifier: 16.2.7.2
Parent bin: RNA processing > pre-mRNA splicing > spliceosome assembly and disassembly

Genes assigned to this bin (3):
- EJB05_28291
- EJB05_28300
- EJB05_28301
